Gut microbiome atlas model msp_1995: Synthesis and degradation of ketone bodies
Organism: unclassified RF39 Mollicutes (metagenomic species pangenome msp_1995)
3 reactions.
The model file names no subsystems; reactions are grouped by the subsystem or pathway that their identifiers have in BiGG, VMH, KEGG or MetaCyc, so a group may be only a fragment of its pathway.

- HMG-CoA <-> Acetyl-CoA + Acetoacetate in the cytosol. (S)-3-Hydroxy-3-methylglutaryl-CoA acetoacetate-lyase (EC 4.1.3.4), no gene assigned.
- Succinyl-CoA + Acetoacetate <-> Succinate + Acetoacetyl-CoA in the cytosol. Succinyl-CoA:3-oxo-acid CoA-transferase (EC 2.8.3.5), no gene assigned.
- NAD + (R)-3-Hydroxybutanoate <-> NADH + H+ + Acetoacetate in the cytosol. (R)-3-Hydroxybutanoate:NAD+ oxidoreductase (EC 1.1.1.30), no gene assigned.